One carbon pool by folate in unclassified RF39 Mollicutes (metagenomic species pangenome msp_1180)
Subsystem of Gut microbiome atlas model msp_1180, a genome-scale metabolic model of unclassified RF39 Mollicutes (metagenomic species pangenome msp_1180). It holds 15 reactions.
The model file names no subsystems; reactions are grouped by the subsystem or pathway that their identifiers have in BiGG, VMH, KEGG or MetaCyc, so a group may be only a fragment of its pathway.

- NADH + H+ + Dihydrofolate -> NAD + Tetrahydrofolate in the cytosol. 5,6,7,8-Tetrahydrofolate:NAD+ oxidoreductase (EC 1.5.1.3), no gene assigned.
- ATP + Formate + Tetrahydrofolate -> ADP + Phosphate + 10-Formyltetrahydrofolate in the cytosol. Formate:tetrahydrofolate ligase (ADP-forming) (EC 3.5.4.9, 6.3.4.3), no gene assigned.
- H2O + 5-10-Methenyltetrahydrofolate <-> H+ + 10-Formyltetrahydrofolate in the cytosol. 5,10-Methenyltetrahydrofolate 5-hydrolase(decyclizing) (EC 3.5.4.9, 6.3.4.3), no gene assigned.
- 10-Formyltetrahydrofolate + L-Methionyl-tRNA -> H+ + Tetrahydrofolate + N-Formylmethionyl-tRNA in the cytosol. 10-Formyltetrahydrofolate:L-methionyl-tRNA N-formyltransferase (EC 2.1.2.9), no gene assigned.
- 2 NADP + Tetrahydrofolate -> 2 NADPH + 2 H+ + Folate in the cytosol. dihydrofolate reductase (EC 1.5.1.3), no gene assigned.
- 2 NAD + Tetrahydrofolate <-> 2 NADH + 2 H+ + Folate in the cytosol. 5,6,7,8-Tetrahydrofolate:NAD+ oxidoreductase (EC 1.5.1.3), no gene assigned.
- NADPH + H+ + Dihydrofolate -> NADP + Tetrahydrofolate in the cytosol. 5,6,7,8-Tetrahydrofolate:NADP+ oxidoreductase (EC 1.5.1.3), no gene assigned.
- NADP + 5-10-Methylenetetrahydrofolate <-> NADPH + 5-10-Methenyltetrahydrofolate in the cytosol. 5,10-methylenetetrahydrofolate:NADP+ oxidoreductase (EC 1.5.1.5), no gene assigned.
- H2O + 5-10-Methenyltetrahydrofolate <-> H+ + 5-Formyltetrahydrofolate in the cytosol. S-Aminomethyldihydrolipoylprotein:(6S)-tetrahydrofolate (EC 2.1.2.10), no gene assigned.
- L-Glutamate + 5-Formyltetrahydrofolate -> H+ + Tetrahydrofolate + N-Formyl-L-glutamate in the cytosol. 5-Formyltetrahydrofolate:L-glutamate N-formiminotransferase (EC 2.1.2.5), no gene assigned.
- H2O + 5-10-Methenyltetrahydrofolate + GAR -> 2 H+ + Tetrahydrofolate + N-Formyl-GAR in the cytosol. rxn03005 (EC 2.1.2.2), no gene assigned.
- NAD + Dihydrofolate -> NADH + H+ + Folate in the cytosol. Dihydrofolate:NAD+ oxidoreductase (EC 1.5.1.3), no gene assigned.
- NADP + Dihydrofolate -> NADPH + H+ + Folate in the cytosol. Dihydrofolate:NADP+ oxidoreductase (EC 1.5.1.3), no gene assigned.
- 2 H+ + 5-Formiminotetrahydrofolate -> NH3 + 5-10-Methenyltetrahydrofolate in the cytosol. 5-Formiminotetrahydrofolate ammonia-lyase (cyclizing) (EC 4.3.1.4), no gene assigned.
- NADH + H+ + 5-10-Methylenetetrahydrofolate -> NAD + 5-Methyltetrahydrofolate in the cytosol. 5-methyltetrahydrofolate:NAD+ oxidoreductase (EC 1.5.1.20), no gene assigned.